Organism: Thermoleophilum album. Proteins placed by automatic annotation (unreviewed entries).

Sub-pathway: L-leucine from 3-methyl-2-oxobutanoate
Step 1 of 4: 2-isopropylmalate synthase (EC 2.3.3.13). Genes: leuA (SAMN02745716_1766, A0A1H6FWQ5)
  3-methyl-2-oxobutanoate + acetyl-CoA + H2O = (2S)-2-isopropylmalate + CoA + H(+) [RHEA:21524]
Step 2 of 4: 3-isopropylmalate dehydratase (EC 4.2.1.33). Genes: leuD (SAMN02745716_1760, A0A1H6FVL6), leuC (SAMN02745716_1761, A0A1H6FYR2)
  (2R,3S)-3-isopropylmalate = (2S)-2-isopropylmalate [RHEA:32287]
Step 3 of 4: 3-isopropylmalate dehydrogenase (EC 1.1.1.85). Genes: leuB (SAMN02745716_1758, A0A1H6FYQ2)
  (2R,3S)-3-isopropylmalate + NAD(+) = 4-methyl-2-oxopentanoate + CO2 + NADH [RHEA:32271]
Step 4 of 4: branched-chain-amino-acid transaminase (EC 2.6.1.42). Genes: ilvE (SAMN02745716_1757, A0A1H6FXV1)
  L-isoleucine + 2-oxoglutarate = (S)-3-methyl-2-oxopentanoate + L-glutamate [RHEA:24801]
  L-leucine + 2-oxoglutarate = 4-methyl-2-oxopentanoate + L-glutamate [RHEA:18321]
  L-valine + 2-oxoglutarate = 3-methyl-2-oxobutanoate + L-glutamate [RHEA:24813]

Pathway: L-leucine biosynthesis (amino-acid biosynthesis) in Thermoleophilum album.
